One subsystem of AGORA2 Actinomyces odontolyticus F0309, a genome-scale metabolic model of Actinomyces odontolyticus F0309, version 2.01: 13 reactions and 19 genes.

reaction | equation | compartment | EC | gene rule | PMID
Amide hydrolase | Amide + H2O <-> R total + Ammonium | cytosol | - | (WP_003795022.1 or HMPREF0970_RS03045) or WP_003795318.1 | -
cyclic 2,3-diphosphoglycerate synthase | 2,3-bisphosphonato-D-glycerate(5-) + ATP + H+ <-> ADP + Cyclic 2,3-bisphospho-D-glycerate + phosphate | cytosol | - | WP_003797138.1 or HMPREF0970_RS10005 | -
2-Deoxyribonucleoside triphosphate:oxydized-thioredoxin 2-oxidoreductase | 2-Deoxyribonucleoside triphosphate + H2O + Oxidized thioredoxin <-> Ribonucleoside triphosphate + Reduced thioredoxin | cytosol | - | WP_004565661.1 | -
D-Glyceraldehyde 3-phosphate phosphatase | L-arginine + Glyceraldehyde 3-phosphate <-> H+ + L-N2-(2-Carboxyethyl)arginine + phosphate | cytosol | - | WP_003794941.1 or HMPREF0970_RS02850 or WP_003795472.1 | -
Peptidylproline Cis-Trans-Isomerase | Peptidylproline-(Omega=0) <-> Peptidylproline-(Omega=180) | cytosol | 5.2.1.8 | WP_039929794.1 or WP_003794505.1 | -
Histone Acetyltransferase | Histone-N6-Acetyl-L-Lysine + CoA <-> Histone-L-Lysine + Acetyl-CoA | cytosol | 2.3.1.48 | WP_003794947.1 | -
alcohol:NAD+ oxidoreductase | 2-Hydroxymethylnaphthalene + NAD+ <-> 2-Naphthaldehyde + H+ + NADH | cytosol | - | WP_003793875.1 or HMPREF0970_RS02895 | -
alcohol:NAD+ oxidoreductase | 1-Hydroxymethylnaphthalene + NAD+ <-> 1-Naphthaldehyde + H+ + NADH | cytosol | - | HMPREF0970_RS02895 or WP_003793875.1 | -
NAD+:peptide-diphthamide N-(ADP-D-ribosyl)transferase | NAD+ + Peptide diphthamide <-> H+ + Nicotinamide + Peptide N-(ADP-D-ribosyl)diphthamide | cytosol | - | HMPREF0970_RS04370 or WP_003795545.1 | -
primary_alcohol:NAD+ oxidoreductase | Primary alcohol + NAD+ <-> Aldehyde + H+ + NADH | cytosol | - | HMPREF0970_RS02895 or WP_003793875.1 | -
[Acetyl-CoA carboxylase] phosphate phosphohydrolase | [Acetyl-CoA carboxylase] phosphate + H2O <-> [Acetyl-CoA carboxylase] + H+ + phosphate | cytosol | - | WP_003794839.1 or WP_003791709.1 | -
Secondary_alcohol:NAD+ oxidoreductase | Secondary alcohol + NAD+ <-> H+ + Ketone + NADH | cytosol | - | HMPREF0970_RS02895 or WP_003793875.1 | -
S-Adenosyl-L-methionine:tRNA-uridine 3-(3-amino-3-carboxypropyl)transferase | tRNA-Uridine + S-Adenosyl-L-methionine <-> 5-Methylthioadenosine + 5 H+ + tRNA 3-(3-amino-3-carboxypropyl)-uridine | cytosol | - | HMPREF0970_RS03760 | -

Subsystem: Miscellaneous